TCA cycle in Methylobacter S3L5C

Genome GCF_022788635.1 (Gammaproteobacteria); 11 of 16 orthologous groups present.

- GltA, Citrate synthase (COG0372; EC 2.3.3.16): KKZ03_RS11030 (WP_243216920.1, 433 aa), KKZ03_RS19640 (WP_243218441.1, 433 aa)
  oxaloacetate + acetyl-CoA + H2O = citrate + CoA + H(+)
- AcnB, Aconitase B (COG1049; EC 4.2.1.3): KKZ03_RS17995 (WP_243218161.1, 851 aa)
  citrate = D-threo-isocitrate
- LeuB, Isocitrate dehydrogenase (COG0473; EC 1.1.1.42): KKZ03_RS05485 (WP_243220532.1, 370 aa), KKZ03_RS10355 (WP_243221427.1, 336 aa)
  D-threo-isocitrate + NADP(+) = 2-oxoglutarate + CO2 + NADPH
- SucA, 2-oxoglutarate dehydrogenase complex, dehydrogenase (E1) component (COG0567; EC 1.2.4.2): KKZ03_RS14870 (WP_305852354.1, 943 aa)
  N(6)-[(R)-lipoyl]-L-lysyl-[protein] + 2-oxoglutarate + H(+) = N(6)-[(R)-S(8)-succinyldihydrolipoyl]-L-lysyl-[protein] + CO2
- SucD, Succinyl-CoA synthetase, alpha subunit (COG0074; EC 6.2.1.5): KKZ03_RS00245 (WP_243219095.1, 295 aa), KKZ03_RS04125 (WP_243220237.1, 288 aa)
  succinate + ATP + CoA = succinyl-CoA + ADP + phosphate
- SucC, Succinyl-CoA synthetase, beta subunit (COG0045; EC 6.2.1.5): KKZ03_RS00250 (WP_243219096.1, 398 aa), KKZ03_RS04120 (WP_243220236.1, 388 aa)
  succinate + ATP + CoA = succinyl-CoA + ADP + phosphate
- SdhA, Succinate dehydrogenase, flavoprotein subunit (COG1053; EC 1.3.5.1): KKZ03_RS14550 (WP_243217537.1, 594 aa)
  a quinone + succinate = fumarate + a quinol
- SdhB/FrdB, Succinate dehydrogenase, Fe-S protein subunit (COG0479; EC 1.3.5.1): KKZ03_RS14555 (WP_243217538.1, 261 aa)
  a quinone + succinate = fumarate + a quinol
- TtdA, Fumarate hydratase class I, N-terminal domain (COG1951; EC 4.2.1.2): KKZ03_RS09380 (WP_243221225.1, 508 aa)
  (S)-malate = fumarate + H2O
- FumA, Fumarate hydratase class I, C-terminal domain (COG1838; EC 4.2.1.2): KKZ03_RS09380 (WP_243221225.1, 508 aa)
  (S)-malate = fumarate + H2O
- Mdh, Malate dehydrogenase (COG0039; EC 1.1.1.37): KKZ03_RS00270 (WP_243219101.1, 325 aa)
  (S)-malate + NAD(+) = oxaloacetate + NADH + H(+)
Not found in this genome: AcnA (COG1048), Icd (COG0538), IcdM (COG2838), FumC (COG0114), AllD (COG2055)
